MapMan bin: Nucleotide metabolism
Species: Physcomitrium patens
Database: MapMan bin assignment (MapMan store resource 542)
Identifier: 6
Child terms with annotated genes: Nucleotide metabolism > purines (75); Nucleotide metabolism > pyrimidines (41); Nucleotide metabolism > deoxynucleotides (21)

Nucleotide metabolism > purines (75):
pp3c15_23980v3.1, pp3c14_26610v3.1, pp3c14_2770v3.1, pp3c8_7320v3.1, pp3c5_3030v3.1, pp3c16_2360v3.1, pp3c9_8470v3.1, pp3c2_28130v3.1, pp3c13_1740v3.1, pp3c9_12590v3.1, pp3c17_10590v3.1, pp3c1_34170v3.1, pp3c23_13640v3.1, pp3c3_30900v3.1, pp3s383_30v3.1, pp3s32_111v3.1, pp3s32_101v3.1, pp3s46_240v3.1, pp3c11_7970v3.1, pp3c9_24250v3.1, pp3c3_10800v3.1, pp3c1_28350v3.1, pp3c23_8480v3.1, pp3c4_1350v3.1, pp3c21_9280v3.1,
pp3c6_1780v3.1, pp3c2_7120v3.1, pp3c3_30850v3.1, pp3c6_20610v3.1, pp3c25_15120v3.1, pp3c3_31480v3.1, pp3c19_8030v3.1, pp3c9_17690v3.1, pp3c26_14640v3.1, pp3s32_230v3.1, pp3c13_10550v3.1, pp3c19_3540v3.1, pp3c13_11650v3.1, pp3c11_22230v3.1, pp3c6_25750v3.1, pp3c2_24240v3.1, pp3c6_16120v3.1, pp3c11_11060v3.1, pp3c9_12580v3.1, pp3c12_24590v3.1, pp3c23_9790v3.1, pp3s46_30v3.1, pp3c4_12390v3.1, pp3c20_16340v3.1, pp3c3_19590v3.1,
pp3c8_9030v3.1, pp3c20_21900v3.1, pp3c20_5410v3.1, pp3c7_19190v3.1, pp3s42_40v3.1, pp3c12_17390v3.1, pp3c25_10230v3.1, pp3c1_23010v3.1, pp3c3_9470v3.1, pp3c4_22430v3.1, pp3c14_15560v3.1, pp3c13_14970v3.1, pp3c1_34070v3.1, pp3c10_16780v3.1, pp3c19_9430v3.1, pp3c3_1160v3.1, pp3c27_6280v3.1, pp3s32_121v3.1, pp3c6_8600v3.1, pp3c8_25260v3.1, pp3c4_10360v3.1, pp3c2_6580v3.1, pp3c14_11050v3.1, pp3c8_16590v3.1, pp3c22_7830v3.1

Nucleotide metabolism > pyrimidines (41):
pp3s92_20v3.1, pp3c15_6200v3.1, pp3c15_14160v3.1, pp3c11_5250v3.1, pp3c9_4500v3.1, pp3c9_5950v3.1, pp3c10_22930v3.1, pp3c15_5700v3.1, pp3c21_7820v3.1, pp3c11_11760v3.1, pp3c18_8810v3.1, pp3c9_12870v3.1, pp3c11_8230v3.1, pp3c12_20560v3.1, pp3c9_24300v3.1, pp3c13_8930v3.1, pp3c3_16990v3.1, pp3c21_8650v3.1, pp3c20_22890v3.1, pp3c4_19940v3.1, pp3c7_8810v3.1, pp3c15_3780v3.1, pp3c1_24570v3.1, pp3c21_16350v3.1, pp3c23_10070v3.1,
pp3c13_16830v3.1, pp3c2_19430v3.1, pp3c1_4510v3.1, pp3c1_18250v3.1, pp3c7_23670v3.1, pp3c3_13060v3.1, pp3c20_21870v3.1, pp3c1_7810v3.1, pp3c11_9650v3.1, pp3c2_32010v3.1, pp3c23_13670v3.1, pp3c1_4090v3.1, pp3s46_240v3.1, pp3c3_36650v3.1, pp3c22_13790v3.1, pp3c24_19320v3.1

Nucleotide metabolism > deoxynucleotides (21):
pp3c14_22050v3.1 pp3c12_15090v3.1 pp3c16_25660v3.1 pp3c27_5820v3.1 pp3c16_14020v3.1 pp3c4_20480v3.1 pp3c15_5240v3.1 pp3c13_12020v3.1 pp3c13_20320v3.1 pp3c12_6420v3.1 pp3c25_1550v3.1 pp3c2_20330v3.1 pp3c2_32260v3.1 pp3c17_2920v3.1 pp3c6_23160v3.1 pp3c5_8430v3.1 pp3c5_4530v3.1 pp3c10_21120v3.1 pp3c2_20320v3.1 pp3c6_14810v3.1 pp3c20_20920v3.1
